One subsystem of EMBL GEMs Mycetocola reblochoni REB411, a genome-scale metabolic model of Mycetocola reblochoni REB411: 43 reactions and 2 genes.
The model file names no subsystems; reactions are grouped by the subsystem or pathway that their identifiers have in BiGG, VMH, KEGG or MetaCyc, so a group may be only a fragment of its pathway.

- 3 Hydroxyphenylacetic acid [extracellular space] <-> 3 Hydroxyphenylacetic acid [periplasm]. 3 hydroxyphenylacetic acid transport via diffusion extracellular to periplasm, encoded by WP_087137776.1.
- L-alanine-D-glutamate-meso-2,6-diaminoheptanedioate [extracellular space] <-> L-alanine-D-glutamate-meso-2,6-diaminoheptanedioate [periplasm]. LalaDgluMdap (tripeptide) transport via diffusion (extracellular to periplasm), no gene assigned.
- L-alanine-D-glutamate-meso-2,6-diaminoheptanedioate-D-alanine [extracellular space] <-> L-alanine-D-glutamate-meso-2,6-diaminoheptanedioate-D-alanine [periplasm]. LalaDgluMdapDala (pentapeptide) transport via diffusion (extracellular to periplasm), no gene assigned.
- 5-Dehydro-D-gluconate [extracellular space] <-> 5-Dehydro-D-gluconate [periplasm]. 5-Dehydro-D-gluconate transport via diffusion (extracellular to periplasm), no gene assigned.
- Adenine [extracellular space] <-> Adenine [periplasm]. Adenine transport via diffusion (extracellular to periplasm), no gene assigned.
- N-Acetyl-D-glucosamine(anhydrous)N-Acetylmuramic acid [extracellular space] <-> N-Acetyl-D-glucosamine(anhydrous)N-Acetylmuramic acid [periplasm]. GlcNAc-anhMurNAc transport via diffusion (extracellular to periplasm), no gene assigned.
- Cadmium [extracellular space] <-> Cadmium [periplasm]. Cadmium (Cd+2) transport via diffusion (extracellular to periplasm), no gene assigned.
- Cys-Gly [extracellular space] <-> Cys-Gly [periplasm]. L-Cysteinylglycine transport via diffusion (extracellular to periplasm), no gene assigned.
- Choline [extracellular space] <-> Choline [periplasm]. Choline transport via diffusion (extracellular to periplasm), no gene assigned.
- Cellobiose [extracellular space] <-> Cellobiose [periplasm]. Cellobiose transport transport via diffusion extracellular to periplasm, encoded by WP_087137776.1.
- Cellobiose [periplasm] -> Cellobiose [cytosol]. Cellobiose transport via permease, no gene assigned.
- L-Carnitine [extracellular space] <-> L-Carnitine [periplasm]. L-carnitine transport via diffusion (extracellular to periplasm), no gene assigned.
- Cyanate [extracellular space] <-> Cyanate [periplasm]. Cyanate transport via diffusion (extracellular to periplasm), no gene assigned.
- D-Alanine [extracellular space] <-> D-Alanine [periplasm]. D-Alanine transport via diffusion (extracellular to periplasm), no gene assigned.
- D Arabinose [extracellular space] <-> D Arabinose [periplasm]. D-arabinose transport via diffusion (extracellular to periplasm), encoded by WP_087137776.1.
- Decanoate (n-C10:0) [extracellular space] <-> Decanoate (n-C10:0) [periplasm]. Decanoate transport via diffusion (extracellular to periplasm), no gene assigned.
- Ethanesulfonate [extracellular space] <-> Ethanesulfonate [periplasm]. Ethanesulfonate transport via diffusion (extracellular to periplasm), no gene assigned.
- Fe3+ [extracellular space] <-> Fe3+ [periplasm]. Iron (III) transport via diffusion (extracellular to periplasm), no gene assigned.
- D-Galactarate [extracellular space] <-> D-Galactarate [periplasm]. D-galactarte transport via diffusion (extracellular to periplasm), no gene assigned.
- D-Galactose [extracellular space] <-> D-Galactose [periplasm]. D-galactose transport via diffusion (extracellular to periplasm), no gene assigned.
- L-Glutamine [extracellular space] <-> L-Glutamine [periplasm]. L-glutamine transport via diffusion (extracellular to periplasm), no gene assigned.
- Glycine betaine [extracellular space] <-> Glycine betaine [periplasm]. Glycine betaine transport via diffusion (extracellular to periplasm), no gene assigned.
- Glycolate [extracellular space] <-> Glycolate [periplasm]. Glycolate transport via diffusion (extracellular to periplasm), no gene assigned.
- H2O [extracellular space] <-> H2O [periplasm]. H2O transport via diffusion (extracellular to periplasm), encoded by WP_087137743.1 (can also be spontaneous).
- Hg2+ [extracellular space] <-> Hg2+ [periplasm]. Mercury (Hg+2) transport via diffusion (extracellular to periplasm), no gene assigned.
- L-Histidine [extracellular space] <-> L-Histidine [periplasm]. L-histidine transport via diffusion (extracellular to periplasm), no gene assigned.
- Hexanoate (n-C6:0) [extracellular space] <-> Hexanoate (n-C6:0) [periplasm]. Hexanoate transport via diffusion (extracellular to periplasm), no gene assigned.
- L-Idonate [extracellular space] <-> L-Idonate [periplasm]. L-idonate transport via diffusion (extracellular to periplasm), no gene assigned.
- Isethionic acid [extracellular space] <-> Isethionic acid [periplasm]. Isethionate transport via diffusion (extracellular to periplasm), no gene assigned.
- Melibiose [extracellular space] <-> Melibiose [periplasm]. Melibiose transport via diffusion (extracellular to periplasm), no gene assigned.
- Ammonium [extracellular space] <-> Ammonium [periplasm]. Ammonia transport via diffusion (extracellular to periplasm), spontaneous (no gene).
- NMN [extracellular space] <-> NMN [periplasm]. NMN transport via diffusion (extracellular to periplasm), no gene assigned.
- Octanoate (n-C8:0) [extracellular space] <-> Octanoate (n-C8:0) [periplasm]. Octanoate transport via diffusion (extracellular to periplasm), no gene assigned.
- Phosphate [extracellular space] <-> Phosphate [periplasm]. Phosphate transport via diffusion (extracellular to periplasm), no gene assigned.
- L-Prolinylglycine [extracellular space] <-> L-Prolinylglycine [periplasm]. L-Prolinylglycine transport via diffusion (extracellular to periplasm), no gene assigned.
- Putrescine [extracellular space] <-> Putrescine [periplasm]. Putrescine transport via diffusion (extracellular to periplasm), no gene assigned.
- Raffinose [extracellular space] <-> Raffinose [periplasm]. Raffinose transport transport via diffusion extracellular to periplasm, encoded by WP_087137776.1.
- D-Ribose [extracellular space] <-> D-Ribose [periplasm]. Ribose transport via diffusion (extracellular to periplasm), no gene assigned.
- Sucrose [extracellular space] <-> Sucrose [periplasm]. Sucrose transport transport via diffusion (extracellular to periplasm), no gene assigned.
- L-Threonine [extracellular space] <-> L-Threonine [periplasm]. L-threonine transport via diffusion (extracellular to periplasm), no gene assigned.
- UMP [extracellular space] <-> UMP [periplasm]. UMP transport via diffusion (extracellular to periplasm), no gene assigned.
- Uracil [extracellular space] <-> Uracil [periplasm]. Uracil transport via diffusion (extracellular to periplasm), no gene assigned.
- D-Xylose [extracellular space] <-> D-Xylose [periplasm]. D-xylose transport via diffusion (extracellular to periplasm), no gene assigned.

Genes: WP_087137776.1, WP_087137743.1

Subsystem: Transport, Outer Membrane Porin